Tetrahydrofolate biosynthesis in Paenibacillus dendritiformis C454

Class: Cofactor biosynthesis. Proteins placed by automatic annotation (unreviewed entries).

Sub-pathway: 2-amino-4-hydroxy-6-hydroxymethyl-7,8-dihydropteridine diphosphate from 7,8-dihydroneopterin triphosphate
Step 3 of 4: dihydroneopterin aldolase (EC 4.1.2.25). Genes: PDENDC454_18823 (H3SJN7)
  7,8-dihydroneopterin = 6-hydroxymethyl-7,8-dihydropterin + glycolaldehyde [RHEA:10540]
Step 4 of 4: 2-amino-4-hydroxy-6-hydroxymethyldihydropteridine diphosphokinase (EC 2.7.6.3). Genes: PDENDC454_18818 (H3SJN6)
  6-hydroxymethyl-7,8-dihydropterin + ATP = (7,8-dihydropterin-6-yl)methyl diphosphate + AMP + H(+) [RHEA:11412]

Sub-pathway: 7,8-dihydrofolate from 2-amino-4-hydroxy-6-hydroxymethyl-7,8-dihydropteridine diphosphate and 4-aminobenzoate
Step 1 of 2: dihydropteroate synthase (EC 2.5.1.15). Genes: PDENDC454_18828 (H3SJN8)
  (7,8-dihydropterin-6-yl)methyl diphosphate + 4-aminobenzoate = 7,8-dihydropteroate + diphosphate [RHEA:19949]

Sub-pathway: 5,6,7,8-tetrahydrofolate from 7,8-dihydrofolate
Step 1 of 1: dihydrofolate reductase (EC 1.5.1.3). Genes: PDENDC454_04886 (H3SBU1)
  (6S)-5,6,7,8-tetrahydrofolate + NADP(+) = 7,8-dihydrofolate + NADPH + H(+) [RHEA:15009]
